Organism: Streptococcus suis. Proteins placed by automatic annotation (unreviewed entries).

Sub-pathway: 4-methyl-5-(2-phosphoethyl)-thiazole from 5-(2-hydroxyethyl)-4-methylthiazole
Step 1 of 1: hydroxyethylthiazole kinase (EC 2.7.1.50). Genes: B0M0F5, B0M0G0
  5-(2-hydroxyethyl)-4-methylthiazole + ATP = 4-methyl-5-(2-phosphooxyethyl)-thiazole + ADP + H(+) [RHEA:24212]

Pathway: thiamine diphosphate biosynthesis (cofactor biosynthesis) in Streptococcus suis.
